Organism: Aliiruegeria lutimaris. Proteins placed by automatic annotation (unreviewed entries).

Sub-pathway: cob(II)yrinate a,c-diamide from precorrin-2 (aerobic route)
Step 9 of 10: hydrogenobyrinic acid a,c-diamide synthase (glutamine-hydrolyzing) (EC 6.3.5.9). Genes: cobB (SAMN04488026_102525, A0A1G8WZU3)
  hydrogenobyrinate + 2 L-glutamine + 2 ATP + 2 H2O = hydrogenobyrinate a,c-diamide + 2 L-glutamate + 2 ADP + 2 phosphate + 2 H(+) [RHEA:12544]

Sub-pathway: cob(II)yrinate a,c-diamide from sirohydrochlorin (anaerobic route)
Step 6 of 10: cobalt-precorrin-5B (C(1))-methyltransferase (EC 2.1.1.195). Genes: cbiD (SAMN04488026_102527, A0A1G8X038)
  Co-precorrin-5B + S-adenosyl-L-methionine = Co-precorrin-6A + S-adenosyl-L-homocysteine [RHEA:26285]

Sub-pathway: adenosylcobalamin from cob(II)yrinate a,c-diamide
Step 2 of 7: corrinoid adenosyltransferase (EC 2.5.1.17). Genes: SAMN04488026_102533 (A0A1G8X348)
  2 cob(II)yrinate a,c diamide + reduced [electron-transfer flavoprotein] + 2 ATP = 2 adenosylcob(III)yrinate a,c-diamide + 2 triphosphate + oxidized [electron-transfer flavoprotein] + 3 H(+) [RHEA:11528]
  2 cob(II)alamin + reduced [electron-transfer flavoprotein] + 2 ATP = 2 adenosylcob(III)alamin + 2 triphosphate + oxidized [electron-transfer flavoprotein] + 3 H(+) [RHEA:28671]
Step 2 of 7: corrinoid adenosyltransferase (EC 2.5.1.17). Genes: SAMN04488026_1006110 (A0A1G8N102)
  2 cob(II)alamin + reduced [electron-transfer flavoprotein] + 2 ATP = 2 adenosylcob(III)alamin + 2 triphosphate + oxidized [electron-transfer flavoprotein] + 3 H(+) [RHEA:28671]
  2 cob(II)yrinate a,c diamide + reduced [electron-transfer flavoprotein] + 2 ATP = 2 adenosylcob(III)yrinate a,c-diamide + 2 triphosphate + oxidized [electron-transfer flavoprotein] + 3 H(+) [RHEA:11528]
Step 5 of 7: adenosylcobinamide-phosphate guanylyltransferase (EC 2.7.7.62); adenosylcobinamide kinase (EC 2.7.1.156). Genes: SAMN04488026_102657 (A0A1G8XJ48)
  adenosylcob(III)inamide phosphate + GTP + H(+) = adenosylcob(III)inamide-GDP + diphosphate [RHEA:22712]
  adenosylcob(III)inamide + GTP = adenosylcob(III)inamide phosphate + GDP + H(+) [RHEA:15765]
  adenosylcob(III)inamide + ATP = adenosylcob(III)inamide phosphate + ADP + H(+) [RHEA:15769]
Step 7 of 7: adenosylcobinamide-GDP ribazoletransferase (EC 2.7.8.26). Genes: cobS (SAMN04488026_103922, A0A1G9BD76)
  alpha-ribazole + adenosylcob(III)inamide-GDP = adenosylcob(III)alamin + GMP + H(+) [RHEA:16049]
  alpha-ribazole 5'-phosphate + adenosylcob(III)inamide-GDP = adenosylcob(III)alamin 5'-phosphate + GMP + H(+) [RHEA:23560]

Not placed at a step:
Member: threonine-phosphate decarboxylase (EC 4.1.1.81). Genes: SAMN04488026_100687 (A0A1G8MXQ8)
  O-phospho-L-threonine + H(+) = (R)-1-aminopropan-2-yl phosphate + CO2 [RHEA:11492]
Other members. Genes: SAMN04488026_1002145 (A0A1G8K4F2), SAMN04488026_1002144 (A0A1G8K4G2), SAMN04488026_1002147 (A0A1G8K4Q3), SAMN04488026_1002146 (A0A1G8K4U3), SAMN04488026_1002148 (A0A1G8K6M1), cobD (SAMN04488026_100686, A0A1G8MXP4), SAMN04488026_102528 (A0A1G8X0T2), cobQ (SAMN04488026_102534, A0A1G8X388)

Pathway: adenosylcobalamin biosynthesis (cofactor biosynthesis) in Aliiruegeria lutimaris.
